Organism: Kerstersia gyiorum. Proteins placed by automatic annotation (unreviewed entries).

Sub-pathway: 2-hydroxy-3-oxobutyl phosphate from D-ribulose 5-phosphate
Step 1 of 1: 3,4-dihydroxy-2-butanone-4-phosphate synthase (EC 4.1.99.12). Genes: ribB (AAV32_16505, A0A171KNJ6)
  D-ribulose 5-phosphate = (2S)-2-hydroxy-3-oxobutyl phosphate + formate + H(+) [RHEA:18457]

Sub-pathway: 5-amino-6-(D-ribitylamino)uracil from GTP
Step 2 of 4: diaminohydroxyphosphoribosylaminopyrimidine deaminase (EC 3.5.4.26); 5-amino-6-(5-phosphoribosylamino)uracil reductase (EC 1.1.1.193). Genes: AAV32_12580 (A0A171KQM3)
  2,5-diamino-6-hydroxy-4-(5-phosphoribosylamino)-pyrimidine + H2O + H(+) = 5-amino-6-(5-phospho-D-ribosylamino)uracil + NH4(+) [RHEA:21868]
  5-amino-6-(5-phospho-D-ribitylamino)uracil + NADP(+) = 5-amino-6-(5-phospho-D-ribosylamino)uracil + NADPH + H(+) [RHEA:17845]

Sub-pathway: riboflavin from 2-hydroxy-3-oxobutyl phosphate and 5-amino-6-(D-ribitylamino)uracil
Step 1 of 2: 6,7-dimethyl-8-ribityllumazine synthase (EC 2.5.1.78). Genes: ribH (AAV32_16500, A0A171KNJ5), ribH (AAV32_09010, A0A171KS61)
  (2S)-2-hydroxy-3-oxobutyl phosphate + 5-amino-6-(D-ribitylamino)uracil = 6,7-dimethyl-8-(1-D-ribityl)lumazine + phosphate + 2 H2O + H(+) [RHEA:26152]

Pathway: riboflavin biosynthesis (cofactor biosynthesis) in Kerstersia gyiorum.
